Organism: Butyrivibrio proteoclasticus B316. Proteins placed by automatic annotation (unreviewed entries).

Sub-pathway: phenylpyruvate from prephenate
Step 1 of 1: prephenate dehydratase (EC 4.2.1.51); chorismate mutase (EC 5.4.99.5). Genes: pheA (bpr_I1730, E0RXP0)
  prephenate + H(+) = 3-phenylpyruvate + CO2 + H2O [RHEA:21648]
  chorismate = prephenate [RHEA:13897]

Pathway: L-phenylalanine biosynthesis (amino-acid biosynthesis) in Butyrivibrio proteoclasticus B316.
